Clusters of the STRING functional association network
Organism: Puccinia coronata

Aromatic amino acid biosynthesis, and Alpha-glucan metabolic process: PCANC_21175 (Phospho-2-dehydro-3-deoxyheptonate aldolase); PCANC_21936 (Phospho-2-dehydro-3-deoxyheptonate aldolase); PCANC_13982 (AA_permease domain-containing protein); PCANC_11366 (Aamy domain-containing protein); PCANC_06067 (DAHP_synth_1 domain-containing protein); PCANC_07326 (Uncharacterized protein); PCANC_27039 (Uncharacterized protein); PCANC_26112 (3-phosphoshikimate 1-carboxyvinyltransferase); PCANC_24613 (Uncharacterized protein); PCANC_12484 (Uncharacterized protein); PCANC_13802 (Phospho-2-dehydro-3-deoxyheptonate aldolase); PCANC_13801 (Phospho-2-dehydro-3-deoxyheptonate aldolase); PCANC_05048 (Amidase domain-containing protein); PCANC_06546 (DAHP_synth_1 domain-containing protein); PCANC_00907 (Phospho-2-dehydro-3-deoxyheptonate aldolase); PCANC_09018 (3-phosphoshikimate 1-carboxyvinyltransferase); PCANC_05785 (Aamy domain-containing protein)
Alpha-glucan metabolic process, and DAHP synthetase, class II: PCANC_21175 (Phospho-2-dehydro-3-deoxyheptonate aldolase); PCANC_11366 (Aamy domain-containing protein); PCANC_27039 (Uncharacterized protein); PCANC_24613 (Uncharacterized protein); PCANC_12484 (Uncharacterized protein); PCANC_13802 (Phospho-2-dehydro-3-deoxyheptonate aldolase); PCANC_13801 (Phospho-2-dehydro-3-deoxyheptonate aldolase); PCANC_05048 (Amidase domain-containing protein); PCANC_05785 (Aamy domain-containing protein)
SDH, C-terminal, and DAHP synthetase I/KDSA: PCANC_21936 (Phospho-2-dehydro-3-deoxyheptonate aldolase); PCANC_06067 (DAHP_synth_1 domain-containing protein); PCANC_26112 (3-phosphoshikimate 1-carboxyvinyltransferase); PCANC_00907 (Phospho-2-dehydro-3-deoxyheptonate aldolase); PCANC_09018 (3-phosphoshikimate 1-carboxyvinyltransferase)
Mixed, incl. Iron-sulfur cluster assembly, and Vitamin B2 (riboflavin) metabolism: PCANC_28792 (MoCF_biosynth domain-containing protein); PCANC_24216 (MMS19_N domain-containing protein); PCANC_26627 (MoCF_biosynth domain-containing protein); PCANC_05206 (Uncharacterized protein); PCANC_22042 (Uncharacterized protein); PCANC_21499 (Uncharacterized protein); PCANC_09551 (Uncharacterized protein); PCANC_23574 (Uncharacterized protein); PCANC_07241 (Metallophos domain-containing protein); PCANC_18453 (Fe-S_biosyn domain-containing protein); PCANC_16965 (Aminotran_5 domain-containing protein); PCANC_17791 (Uncharacterized protein); PCANC_03033 (NADPH--cytochrome P450 reductase); PCANC_14259 (Uncharacterized protein); PCANC_11998 (Uncharacterized protein); PCANC_07176 (Aminotran_5 domain-containing protein); DRE2 (Fe-S cluster assembly protein DRE2); PCANC_00067 (Uncharacterized protein); PCANC_12627 (Uncharacterized protein); PCANC_07350 (2Fe-2S ferredoxin-type domain-containing protein); PCANC_05458 (Uncharacterized protein); PCANC_02928 (Glutaredoxin domain-containing protein); PCANC_27282 (Fe_hyd_lg_C domain-containing protein); PCANC_26676 (Nfu_N domain-containing protein); PCANC_26188 (MoCF_biosynth domain-containing protein); PCANC_21623 (Uncharacterized protein); PCANC_23349 (Nfu_N domain-containing protein); PCANC_07253 (FeS_assembly_P domain-containing protein); PCANC_19234 (Uncharacterized protein); PCANC_13822 (Aminotran_5 domain-containing protein); PCANC_17155 (Uncharacterized protein); PCANC_18071 (GGACT domain-containing protein); PCANC_14802 (Uncharacterized protein); PCANC_25969 (Uncharacterized protein); PCANC_02083 (PAPS_reduct domain-containing protein); TAH18 (NADPH-dependent diflavin oxidoreductase 1); CIA1 (Probable cytosolic iron-sulfur protein assembly protein 1); PCANC_05368 (Iron-sulfur cluster assembly protein); PCANC_08573 (Fe-S_biosyn domain-containing protein); PCANC_09530 (Fe-S_biosyn domain-containing protein); PCANC_08805 (Glutaredoxin domain-containing protein); PCANC_03680 (Uncharacterized protein); NBP35 (Cytosolic Fe-S cluster assembly factor NBP35); PCANC_07824 (Uncharacterized protein); PCANC_04162 (Aminotran_5 domain-containing protein); PCANC_06971 (RING-type domain-containing protein); PCANC_05998 (Fe_hyd_lg_C domain-containing protein); PCANC_07215 (Flavokinase domain-containing protein); PCANC_03630 (Aminotran_5 domain-containing protein); PCANC_04956 (Uncharacterized protein); PCANC_03277 (Glutaredoxin domain-containing protein); DRE2-2 (Fe-S cluster assembly protein DRE2); PCANC_02827 (ThiF domain-containing protein); PCANC_02834 (Uncharacterized protein); PCANC_03105 (2Fe-2S ferredoxin-type domain-containing protein)
Iron-sulfur cluster assembly, and BolA protein: PCANC_24216 (MMS19_N domain-containing protein); PCANC_21499 (Uncharacterized protein); PCANC_09551 (Uncharacterized protein); PCANC_18453 (Fe-S_biosyn domain-containing protein); PCANC_16965 (Aminotran_5 domain-containing protein); PCANC_17791 (Uncharacterized protein); PCANC_14259 (Uncharacterized protein); PCANC_11998 (Uncharacterized protein); DRE2 (Fe-S cluster assembly protein DRE2); PCANC_00067 (Uncharacterized protein); PCANC_07350 (2Fe-2S ferredoxin-type domain-containing protein); PCANC_05458 (Uncharacterized protein); PCANC_02928 (Glutaredoxin domain-containing protein); PCANC_27282 (Fe_hyd_lg_C domain-containing protein); PCANC_26676 (Nfu_N domain-containing protein); PCANC_21623 (Uncharacterized protein); PCANC_23349 (Nfu_N domain-containing protein); PCANC_07253 (FeS_assembly_P domain-containing protein); PCANC_13822 (Aminotran_5 domain-containing protein); PCANC_18071 (GGACT domain-containing protein); TAH18 (NADPH-dependent diflavin oxidoreductase 1); CIA1 (Probable cytosolic iron-sulfur protein assembly protein 1); PCANC_05368 (Iron-sulfur cluster assembly protein); PCANC_08573 (Fe-S_biosyn domain-containing protein); PCANC_09530 (Fe-S_biosyn domain-containing protein); PCANC_08805 (Glutaredoxin domain-containing protein); PCANC_03680 (Uncharacterized protein); NBP35 (Cytosolic Fe-S cluster assembly factor NBP35); PCANC_07824 (Uncharacterized protein); PCANC_04162 (Aminotran_5 domain-containing protein); PCANC_05998 (Fe_hyd_lg_C domain-containing protein); PCANC_03630 (Aminotran_5 domain-containing protein); PCANC_03277 (Glutaredoxin domain-containing protein); DRE2-2 (Fe-S cluster assembly protein DRE2); PCANC_02834 (Uncharacterized protein); PCANC_03105 (2Fe-2S ferredoxin-type domain-containing protein)
Iron-sulfur cluster assembly, and BolA protein: PCANC_21499 (Uncharacterized protein); PCANC_18453 (Fe-S_biosyn domain-containing protein); PCANC_16965 (Aminotran_5 domain-containing protein); PCANC_17791 (Uncharacterized protein); PCANC_14259 (Uncharacterized protein); DRE2 (Fe-S cluster assembly protein DRE2); PCANC_00067 (Uncharacterized protein); PCANC_07350 (2Fe-2S ferredoxin-type domain-containing protein); PCANC_02928 (Glutaredoxin domain-containing protein); PCANC_26676 (Nfu_N domain-containing protein); PCANC_21623 (Uncharacterized protein); PCANC_23349 (Nfu_N domain-containing protein); PCANC_13822 (Aminotran_5 domain-containing protein); PCANC_18071 (GGACT domain-containing protein); TAH18 (NADPH-dependent diflavin oxidoreductase 1); PCANC_05368 (Iron-sulfur cluster assembly protein); PCANC_08573 (Fe-S_biosyn domain-containing protein); PCANC_09530 (Fe-S_biosyn domain-containing protein); PCANC_08805 (Glutaredoxin domain-containing protein); PCANC_03680 (Uncharacterized protein); PCANC_07824 (Uncharacterized protein); PCANC_04162 (Aminotran_5 domain-containing protein); PCANC_03630 (Aminotran_5 domain-containing protein); PCANC_03277 (Glutaredoxin domain-containing protein); DRE2-2 (Fe-S cluster assembly protein DRE2); PCANC_02834 (Uncharacterized protein); PCANC_03105 (2Fe-2S ferredoxin-type domain-containing protein)
Mitochondrial iron-sulfur cluster biogenesis, and NifU-like domain: PCANC_18453 (Fe-S_biosyn domain-containing protein); PCANC_16965 (Aminotran_5 domain-containing protein); PCANC_14259 (Uncharacterized protein); PCANC_07350 (2Fe-2S ferredoxin-type domain-containing protein); PCANC_26676 (Nfu_N domain-containing protein); PCANC_23349 (Nfu_N domain-containing protein); PCANC_13822 (Aminotran_5 domain-containing protein); PCANC_18071 (GGACT domain-containing protein); PCANC_05368 (Iron-sulfur cluster assembly protein); PCANC_08573 (Fe-S_biosyn domain-containing protein); PCANC_09530 (Fe-S_biosyn domain-containing protein); PCANC_03680 (Uncharacterized protein); PCANC_04162 (Aminotran_5 domain-containing protein); PCANC_03630 (Aminotran_5 domain-containing protein); PCANC_02834 (Uncharacterized protein); PCANC_03105 (2Fe-2S ferredoxin-type domain-containing protein)
FeS cluster biogenesis, and NifU-like domain: PCANC_23349 (Nfu_N domain-containing protein); PCANC_05368 (Iron-sulfur cluster assembly protein); PCANC_08573 (Fe-S_biosyn domain-containing protein); PCANC_09530 (Fe-S_biosyn domain-containing protein); PCANC_03630 (Aminotran_5 domain-containing protein)
Mitochondrial iron-sulfur cluster biogenesis: PCANC_07350 (2Fe-2S ferredoxin-type domain-containing protein); PCANC_18071 (GGACT domain-containing protein); PCANC_03680 (Uncharacterized protein); PCANC_04162 (Aminotran_5 domain-containing protein); PCANC_02834 (Uncharacterized protein)
BolA protein, and Glutaredoxin, PICOT-like: DRE2 (Fe-S cluster assembly protein DRE2); PCANC_00067 (Uncharacterized protein); PCANC_08805 (Glutaredoxin domain-containing protein); PCANC_07824 (Uncharacterized protein); PCANC_03277 (Glutaredoxin domain-containing protein)
CIA complex, and Mrp/NBP35 ATP-binding protein: PCANC_24216 (MMS19_N domain-containing protein); PCANC_27282 (Fe_hyd_lg_C domain-containing protein); PCANC_07253 (FeS_assembly_P domain-containing protein); CIA1 (Probable cytosolic iron-sulfur protein assembly protein 1); NBP35 (Cytosolic Fe-S cluster assembly factor NBP35); PCANC_05998 (Fe_hyd_lg_C domain-containing protein)
Mixed, incl. Vitamin B2 (riboflavin) metabolism, and Glycosyl hydrolase, five-bladed beta-propellor domain superfamily: PCANC_28792 (MoCF_biosynth domain-containing protein); PCANC_26627 (MoCF_biosynth domain-containing protein); PCANC_05206 (Uncharacterized protein); PCANC_22042 (Uncharacterized protein); PCANC_23574 (Uncharacterized protein); PCANC_07241 (Metallophos domain-containing protein); PCANC_03033 (NADPH--cytochrome P450 reductase); PCANC_12627 (Uncharacterized protein); PCANC_26188 (MoCF_biosynth domain-containing protein); PCANC_19234 (Uncharacterized protein); PCANC_17155 (Uncharacterized protein); PCANC_14802 (Uncharacterized protein); PCANC_25969 (Uncharacterized protein); PCANC_02083 (PAPS_reduct domain-containing protein); PCANC_06971 (RING-type domain-containing protein); PCANC_07215 (Flavokinase domain-containing protein); PCANC_04956 (Uncharacterized protein)
Mixed, incl. Glycosyl hydrolase, five-bladed beta-propellor domain superfamily, and MoaB/Mog domain: PCANC_28792 (MoCF_biosynth domain-containing protein); PCANC_26627 (MoCF_biosynth domain-containing protein); PCANC_05206 (Uncharacterized protein); PCANC_22042 (Uncharacterized protein); PCANC_23574 (Uncharacterized protein); PCANC_03033 (NADPH--cytochrome P450 reductase); PCANC_12627 (Uncharacterized protein); PCANC_26188 (MoCF_biosynth domain-containing protein); PCANC_19234 (Uncharacterized protein); PCANC_14802 (Uncharacterized protein); PCANC_06971 (RING-type domain-containing protein); PCANC_04956 (Uncharacterized protein)
MoaB/Mog domain, and Glycosyl hydrolases family 43: PCANC_28792 (MoCF_biosynth domain-containing protein); PCANC_26627 (MoCF_biosynth domain-containing protein); PCANC_05206 (Uncharacterized protein); PCANC_03033 (NADPH--cytochrome P450 reductase); PCANC_12627 (Uncharacterized protein); PCANC_26188 (MoCF_biosynth domain-containing protein)
Folic acid transport, and Vitamin B2 (riboflavin) metabolism: PCANC_07241 (Metallophos domain-containing protein); PCANC_17155 (Uncharacterized protein); PCANC_25969 (Uncharacterized protein); PCANC_02083 (PAPS_reduct domain-containing protein); PCANC_07215 (Flavokinase domain-containing protein)
Lipoic acid metabolism, and Tricarboxylic acid biosynthetic process: PCANC_12502 (Lipoyl synthase, mitochondrial); PCANC_16364 (Octanoyltransferase); PCANC_13639 (BPL/LPL catalytic domain-containing protein); PCANC_07553 (Lactamase_B domain-containing protein); PCANC_07555 (Lactamase_B domain-containing protein)
Alternative NADH dehydrogenase, and Oxaloacetate transport: PCANC_28560 (Glutaredoxin domain-containing protein); PCANC_02099 (Pyr_redox_2 domain-containing protein); PCANC_13068 (Uncharacterized protein); PCANC_14728 (Pyr_redox_2 domain-containing protein); PCANC_14727 (Uncharacterized protein); PCANC_15157 (Uncharacterized protein); PCANC_01499 (Uncharacterized protein)
Biosynthesis of unsaturated fatty acids, and Beta-glucan synthesis-associated protein Skn1/Kre6/Sbg1: PCANC_26879 (GH16 domain-containing protein); PCANC_24217 (Uncharacterized protein); PCANC_13792 (FA_desaturase domain-containing protein); PCANC_19686 (Uncharacterized protein); PCANC_19685 (Uncharacterized protein); PCANC_17406 (Uncharacterized protein); PCANC_20422 (BZIP domain-containing protein); PCANC_05828 (GH16 domain-containing protein); PCANC_22091 (Uncharacterized protein); PCANC_24387 (FA_desaturase domain-containing protein); PCANC_19524 (MFS domain-containing protein); PCANC_10420 (Cytochrome b5 heme-binding domain-containing protein); PCANC_17523 (Uncharacterized protein); PCANC_08064 (Uncharacterized protein); PCANC_21670 (Uncharacterized protein); PCANC_05200 (Uncharacterized protein); PCANC_09252 (Uncharacterized protein); PCANC_08334 (Zn(2)-C6 fungal-type domain-containing protein); PCANC_08652 (MFS domain-containing protein); PCANC_07303 (GH10 domain-containing protein); PCANC_00940 (Beta-xylanase); PCANC_05495 (Elongation of fatty acids protein); PCANC_28076 (MFS domain-containing protein); PCANC_25871 (FA_desaturase domain-containing protein); PCANC_25436 (FA_desaturase domain-containing protein); PCANC_23416 (Acyl-CoA desaturase); PCANC_21085 (GH16 domain-containing protein); PCANC_21067 (Uncharacterized protein); PCANC_21068 (Uncharacterized protein); PCANC_26938 (GH10 domain-containing protein); PCANC_22998 (GH16 domain-containing protein); PCANC_23692 (FA_desaturase domain-containing protein); PCANC_15433 (BZIP domain-containing protein); PCANC_00493 (Elongation of fatty acids protein); PCANC_16358 (Zn(2)-C6 fungal-type domain-containing protein); PCANC_14465 (GH16 domain-containing protein); PCANC_14475 (Elongation of fatty acids protein); PCANC_02001 (BZIP domain-containing protein); PCANC_23203 (Uncharacterized protein); PCANC_13189 (Very-long-chain (3R)-3-hydroxyacyl-CoA dehydratase); PCANC_13243 (BZIP domain-containing protein); PCANC_14713 (Zn(2)-C6 fungal-type domain-containing protein); PCANC_08820 (FA_desaturase domain-containing protein); PCANC_06950 (Zn(2)-C6 fungal-type domain-containing protein); PCANC_08162 (Uncharacterized protein); PCANC_14021 (GH16 domain-containing protein); PCANC_06290 (Acyl-CoA desaturase); PCANC_04774 (Uncharacterized protein); PCANC_05910 (Uncharacterized protein); PCANC_10534 (Uncharacterized protein); PCANC_03886 (MFS domain-containing protein); PCANC_04660 (MFS domain-containing protein); PCANC_04678 (Uncharacterized protein); PCANC_04712 (Zn(2)-C6 fungal-type domain-containing protein); PCANC_03052 (GH10 domain-containing protein)
Biosynthesis of unsaturated fatty acids: PCANC_13792 (FA_desaturase domain-containing protein); PCANC_19686 (Uncharacterized protein); PCANC_19685 (Uncharacterized protein); PCANC_17406 (Uncharacterized protein); PCANC_20422 (BZIP domain-containing protein); PCANC_22091 (Uncharacterized protein); PCANC_24387 (FA_desaturase domain-containing protein); PCANC_19524 (MFS domain-containing protein); PCANC_10420 (Cytochrome b5 heme-binding domain-containing protein); PCANC_17523 (Uncharacterized protein); PCANC_21670 (Uncharacterized protein); PCANC_05200 (Uncharacterized protein); PCANC_09252 (Uncharacterized protein); PCANC_08334 (Zn(2)-C6 fungal-type domain-containing protein); PCANC_08652 (MFS domain-containing protein); PCANC_07303 (GH10 domain-containing protein); PCANC_00940 (Beta-xylanase); PCANC_05495 (Elongation of fatty acids protein); PCANC_28076 (MFS domain-containing protein); PCANC_25871 (FA_desaturase domain-containing protein); PCANC_25436 (FA_desaturase domain-containing protein); PCANC_23416 (Acyl-CoA desaturase); PCANC_21085 (GH16 domain-containing protein); PCANC_21067 (Uncharacterized protein); PCANC_21068 (Uncharacterized protein); PCANC_26938 (GH10 domain-containing protein); PCANC_23692 (FA_desaturase domain-containing protein); PCANC_15433 (BZIP domain-containing protein); PCANC_00493 (Elongation of fatty acids protein); PCANC_16358 (Zn(2)-C6 fungal-type domain-containing protein); PCANC_14475 (Elongation of fatty acids protein); PCANC_02001 (BZIP domain-containing protein); PCANC_23203 (Uncharacterized protein); PCANC_13189 (Very-long-chain (3R)-3-hydroxyacyl-CoA dehydratase); PCANC_13243 (BZIP domain-containing protein); PCANC_14713 (Zn(2)-C6 fungal-type domain-containing protein); PCANC_08820 (FA_desaturase domain-containing protein); PCANC_06950 (Zn(2)-C6 fungal-type domain-containing protein); PCANC_14021 (GH16 domain-containing protein); PCANC_06290 (Acyl-CoA desaturase); PCANC_04774 (Uncharacterized protein); PCANC_05910 (Uncharacterized protein); PCANC_10534 (Uncharacterized protein); PCANC_03886 (MFS domain-containing protein); PCANC_04660 (MFS domain-containing protein); PCANC_04712 (Zn(2)-C6 fungal-type domain-containing protein); PCANC_03052 (GH10 domain-containing protein)
Biosynthesis of unsaturated fatty acids: PCANC_13792 (FA_desaturase domain-containing protein); PCANC_19686 (Uncharacterized protein); PCANC_19685 (Uncharacterized protein); PCANC_17406 (Uncharacterized protein); PCANC_20422 (BZIP domain-containing protein); PCANC_22091 (Uncharacterized protein); PCANC_24387 (FA_desaturase domain-containing protein); PCANC_19524 (MFS domain-containing protein); PCANC_10420 (Cytochrome b5 heme-binding domain-containing protein); PCANC_17523 (Uncharacterized protein); PCANC_21670 (Uncharacterized protein); PCANC_05200 (Uncharacterized protein); PCANC_09252 (Uncharacterized protein); PCANC_08652 (MFS domain-containing protein); PCANC_00940 (Beta-xylanase); PCANC_05495 (Elongation of fatty acids protein); PCANC_28076 (MFS domain-containing protein); PCANC_25871 (FA_desaturase domain-containing protein); PCANC_25436 (FA_desaturase domain-containing protein); PCANC_23416 (Acyl-CoA desaturase); PCANC_21067 (Uncharacterized protein); PCANC_21068 (Uncharacterized protein); PCANC_26938 (GH10 domain-containing protein); PCANC_23692 (FA_desaturase domain-containing protein); PCANC_15433 (BZIP domain-containing protein); PCANC_00493 (Elongation of fatty acids protein); PCANC_16358 (Zn(2)-C6 fungal-type domain-containing protein); PCANC_14475 (Elongation of fatty acids protein); PCANC_02001 (BZIP domain-containing protein); PCANC_23203 (Uncharacterized protein); PCANC_13189 (Very-long-chain (3R)-3-hydroxyacyl-CoA dehydratase); PCANC_13243 (BZIP domain-containing protein); PCANC_14713 (Zn(2)-C6 fungal-type domain-containing protein); PCANC_08820 (FA_desaturase domain-containing protein); PCANC_06290 (Acyl-CoA desaturase); PCANC_04774 (Uncharacterized protein); PCANC_05910 (Uncharacterized protein); PCANC_10534 (Uncharacterized protein); PCANC_03886 (MFS domain-containing protein); PCANC_04660 (MFS domain-containing protein); PCANC_04712 (Zn(2)-C6 fungal-type domain-containing protein); PCANC_03052 (GH10 domain-containing protein)
Biosynthesis of unsaturated fatty acids: PCANC_13792 (FA_desaturase domain-containing protein); PCANC_19686 (Uncharacterized protein); PCANC_19685 (Uncharacterized protein); PCANC_17406 (Uncharacterized protein); PCANC_20422 (BZIP domain-containing protein); PCANC_22091 (Uncharacterized protein); PCANC_24387 (FA_desaturase domain-containing protein); PCANC_19524 (MFS domain-containing protein); PCANC_10420 (Cytochrome b5 heme-binding domain-containing protein); PCANC_17523 (Uncharacterized protein); PCANC_21670 (Uncharacterized protein); PCANC_05200 (Uncharacterized protein); PCANC_09252 (Uncharacterized protein); PCANC_08652 (MFS domain-containing protein); PCANC_05495 (Elongation of fatty acids protein); PCANC_28076 (MFS domain-containing protein); PCANC_25871 (FA_desaturase domain-containing protein); PCANC_25436 (FA_desaturase domain-containing protein); PCANC_23416 (Acyl-CoA desaturase); PCANC_21067 (Uncharacterized protein); PCANC_21068 (Uncharacterized protein); PCANC_23692 (FA_desaturase domain-containing protein); PCANC_15433 (BZIP domain-containing protein); PCANC_00493 (Elongation of fatty acids protein); PCANC_14475 (Elongation of fatty acids protein); PCANC_02001 (BZIP domain-containing protein); PCANC_23203 (Uncharacterized protein); PCANC_13189 (Very-long-chain (3R)-3-hydroxyacyl-CoA dehydratase); PCANC_13243 (BZIP domain-containing protein); PCANC_14713 (Zn(2)-C6 fungal-type domain-containing protein); PCANC_08820 (FA_desaturase domain-containing protein); PCANC_06290 (Acyl-CoA desaturase); PCANC_04774 (Uncharacterized protein); PCANC_10534 (Uncharacterized protein); PCANC_03886 (MFS domain-containing protein); PCANC_04660 (MFS domain-containing protein); PCANC_04712 (Zn(2)-C6 fungal-type domain-containing protein)
Biosynthesis of unsaturated fatty acids: PCANC_13792 (FA_desaturase domain-containing protein); PCANC_19686 (Uncharacterized protein); PCANC_19685 (Uncharacterized protein); PCANC_20422 (BZIP domain-containing protein); PCANC_22091 (Uncharacterized protein); PCANC_24387 (FA_desaturase domain-containing protein); PCANC_10420 (Cytochrome b5 heme-binding domain-containing protein); PCANC_17523 (Uncharacterized protein); PCANC_21670 (Uncharacterized protein); PCANC_05200 (Uncharacterized protein); PCANC_08652 (MFS domain-containing protein); PCANC_05495 (Elongation of fatty acids protein); PCANC_28076 (MFS domain-containing protein); PCANC_25871 (FA_desaturase domain-containing protein); PCANC_25436 (FA_desaturase domain-containing protein); PCANC_23416 (Acyl-CoA desaturase); PCANC_21067 (Uncharacterized protein); PCANC_21068 (Uncharacterized protein); PCANC_23692 (FA_desaturase domain-containing protein); PCANC_15433 (BZIP domain-containing protein); PCANC_00493 (Elongation of fatty acids protein); PCANC_14475 (Elongation of fatty acids protein); PCANC_02001 (BZIP domain-containing protein); PCANC_23203 (Uncharacterized protein); PCANC_13189 (Very-long-chain (3R)-3-hydroxyacyl-CoA dehydratase); PCANC_13243 (BZIP domain-containing protein); PCANC_14713 (Zn(2)-C6 fungal-type domain-containing protein); PCANC_08820 (FA_desaturase domain-containing protein); PCANC_06290 (Acyl-CoA desaturase); PCANC_10534 (Uncharacterized protein); PCANC_03886 (MFS domain-containing protein); PCANC_04712 (Zn(2)-C6 fungal-type domain-containing protein)
Synthesis of very long-chain fatty acyl-CoAs, and Fatty acid desaturase: PCANC_13792 (FA_desaturase domain-containing protein); PCANC_19686 (Uncharacterized protein); PCANC_19685 (Uncharacterized protein); PCANC_20422 (BZIP domain-containing protein); PCANC_22091 (Uncharacterized protein); PCANC_24387 (FA_desaturase domain-containing protein); PCANC_10420 (Cytochrome b5 heme-binding domain-containing protein); PCANC_17523 (Uncharacterized protein); PCANC_05200 (Uncharacterized protein); PCANC_05495 (Elongation of fatty acids protein); PCANC_25871 (FA_desaturase domain-containing protein); PCANC_25436 (FA_desaturase domain-containing protein); PCANC_23416 (Acyl-CoA desaturase); PCANC_21067 (Uncharacterized protein); PCANC_21068 (Uncharacterized protein); PCANC_23692 (FA_desaturase domain-containing protein); PCANC_15433 (BZIP domain-containing protein); PCANC_00493 (Elongation of fatty acids protein); PCANC_14475 (Elongation of fatty acids protein); PCANC_02001 (BZIP domain-containing protein); PCANC_23203 (Uncharacterized protein); PCANC_13189 (Very-long-chain (3R)-3-hydroxyacyl-CoA dehydratase); PCANC_13243 (BZIP domain-containing protein); PCANC_14713 (Zn(2)-C6 fungal-type domain-containing protein); PCANC_08820 (FA_desaturase domain-containing protein); PCANC_06290 (Acyl-CoA desaturase); PCANC_10534 (Uncharacterized protein)
